Lysine degradation - Hoeflea sp. IMCC20628
KEGG pathway hoe00310
Organism: Hoeflea sp. IMCC20628 (Prokaryotes > Bacteria > Alphaproteobacteria > Hoeflea)
Genes are placed on KEGG's reference pathway by orthology. The organism may not use every step.
Class: Metabolism > Amino acid metabolism

Reactions
- 5-Oxopentanoate <=> Glutarate. 5-Oxopentanoate + NAD+ + H2O <=> Glutarate + NADH + H+ (R02401, EC 1.2.1.20). Catalysed by succinate-semialdehyde dehydrogenase / glutarate-semialdehyde dehydrogenase: IMCC20628_01272, IMCC20628_02934, IMCC20628_03160, IMCC20628_04862.
- Glutarate => Glutaryl-CoA. Glutarate + Succinyl-CoA <=> Glutaryl-CoA + Succinate (R13035, EC 2.8.3.-). Catalysed by glutaryl-CoA transferase: IMCC20628_00819.
- Glutaryl-CoA => Crotonoyl-CoA. Glutaryl-CoA + Electron-transferring flavoprotein <=> Crotonoyl-CoA + Reduced electron-transferring flavoprotein + CO2 (R02488, EC 1.3.8.6). Catalysed by glutaryl-CoA dehydrogenase: IMCC20628_01230.
- Crotonoyl-CoA => (S)-3-Hydroxybutanoyl-CoA. (S)-3-Hydroxybutanoyl-CoA <=> Crotonoyl-CoA + H2O (R03026, EC 4.2.1.17). Catalysed by enoyl-CoA hydratase: IMCC20628_00129, IMCC20628_03879; 3-hydroxyacyl-CoA dehydrogenase / enoyl-CoA hydratase / 3-hydroxybutyryl-CoA epimerase: IMCC20628_03632.
- (S)-3-Hydroxybutanoyl-CoA <=> Acetoacetyl-CoA. (S)-3-Hydroxybutanoyl-CoA + NAD+ <=> Acetoacetyl-CoA + NADH + H+ (R01975, EC 1.1.1.35). Catalysed by 3-hydroxyacyl-CoA dehydrogenase / enoyl-CoA hydratase / 3-hydroxybutyryl-CoA epimerase: IMCC20628_03632.
- Acetoacetyl-CoA => Acetyl-CoA. 2 Acetyl-CoA <=> CoA + Acetoacetyl-CoA (R00238, EC 2.3.1.9). Catalysed by acetyl-CoA C-acetyltransferase: IMCC20628_02654, IMCC20628_03631, IMCC20628_04484.
- [Dihydrolipoyllysine-residue succinyltransferase] S-glutaryldihydrolipoyllysine => Glutaryl-CoA. Glutaryl-CoA + Enzyme N6-(dihydrolipoyl)lysine <=> CoA + [Dihydrolipoyllysine-residue succinyltransferase] S-glutaryldihydrolipoyllysine (R02571, EC 2.3.1.61). Catalysed by 2-oxoglutarate dehydrogenase E2 component (dihydrolipoamide succinyltransferase): IMCC20628_04403.
- Enzyme N6-(dihydrolipoyl)lysine => Enzyme N6-(lipoyl)lysine. Enzyme N6-(dihydrolipoyl)lysine + NAD+ <=> Enzyme N6-(lipoyl)lysine + NADH + H+ (R07618, EC 1.8.1.4). Catalysed by dihydrolipoyl dehydrogenase: IMCC20628_00988, IMCC20628_02085, IMCC20628_04406.
- 5-Aminopentanal => 5-Aminopentanoate. 5-Aminopentanal + NAD+ + H2O <=> 5-Aminopentanoate + NADH + H+ (R12215, EC 1.2.1.19). Catalysed by aminobutyraldehyde dehydrogenase: IMCC20628_02982.
- Acetoacetate + Butanoyl-CoA => Acetoacetyl-CoA. Butanoyl-CoA + Acetoacetate <=> Butanoic acid + Acetoacetyl-CoA (R01365, EC 2.8.3.9). Catalysed by acetate CoA/acetoacetate CoA-transferase alpha subunit: IMCC20628_01506.
- D-Lysine <=> 6-Amino-2-oxohexanoate. D-Lysine + 2-Oxo acid <=> 6-Amino-2-oxohexanoate + D-Amino acid (R02851, EC 2.6.1.21). Catalysed by D-alanine transaminase: IMCC20628_03669.
- 4-Trimethylammoniobutanal => 4-Trimethylammoniobutanoate. 4-Trimethylammoniobutanal + NAD+ + H2O <=> 4-Trimethylammoniobutanoate + NADH + H+ (R03283, EC 1.2.1.3). Catalysed by aldehyde dehydrogenase (NAD+): IMCC20628_00542, IMCC20628_01534, IMCC20628_04057, IMCC20628_04098, IMCC20628_04136, IMCC20628_04745.
- 4-Trimethylammoniobutanoate => Carnitine. 4-Trimethylammoniobutanoate + 2-Oxoglutarate + Oxygen <=> Carnitine + Succinate + CO2 (R02397, EC 1.14.11.1). Catalysed by gamma-butyrobetaine dioxygenase: IMCC20628_01439.

Compounds on the reference map, across all species
Acetyl-CoA; 2-Oxoglutarate; Glycine; Succinate; L-Lysine; Thiamin diphosphate; Butanoyl-CoA; Acetoacetate; 2-Oxoadipate; Acetoacetyl-CoA; L-Pipecolate; 5-Aminopentanoate; N6-(L-1,3-Dicarboxypropyl)-L-lysine; (S)-2,3,4,5-Tetrahydropyridine-2-carboxylate; Carnitine; Glutarate; Glutaryl-CoA; D-Lysine; Crotonoyl-CoA; L-2-Aminoadipate; 5-Aminopentanamide; (R)-2-Hydroxyglutarate; (3S)-3,6-Diaminohexanoate; (S)-3-Hydroxybutanoyl-CoA; 4-Trimethylammoniobutanal; 4-Trimethylammoniobutanoate; (3S,5S)-3,5-Diaminohexanoate; Procollagen 5-hydroxy-L-lysine; (3S)-3-Hydroxy-N6,N6,N6-trimethyl-L-lysine; Cadaverine; Protein lysine; N6-Acetyl-L-lysine; 5-Acetamidopentanoate; (S)-2-Hydroxyglutarate; 6-Amino-2-oxohexanoate; 5-Oxopentanoate; 5-Phosphooxy-L-lysine; (S)-5-Amino-3-oxohexanoic acid; N6,N6,N6-Trimethyl-L-lysine; D-Lysopine; L-2-Aminoadipate 6-semialdehyde; Delta1-Piperideine-2-carboxylate; 5-(D-Galactosyloxy)-L-lysine-procollagen; (2R,5S)-2,5-Diaminohexanoate; L-3-Aminobutyryl-CoA; Protein N6-methyl-L-lysine; Protein N6,N6-dimethyl-L-lysine; Protein N6,N6,N6-trimethyl-L-lysine; 6-Acetamido-2-oxohexanoate; 2-Amino-5-oxohexanoate; [Dihydrolipoyllysine-residue succinyltransferase] S-glutaryldihydrolipoyllysine; 5-Aminopentanal; Enzyme N6-(lipoyl)lysine; Enzyme N6-(dihydrolipoyl)lysine; L-Hydroxylysine; 4-Carboxy-1-hydroxybutyryl-ThPP

Related pathways
- Citrate cycle (TCA cycle); Lysine biosynthesis; Biotin metabolism
